One subsystem of AGORA2 Bacteroides timonensis AP1, a genome-scale metabolic model of Bacteroides timonensis AP1, version 2.01: 16 reactions and 39 genes.

1. Hexosaminidase, EC 3.2.1.52
   N,N-diacetylchitobiose + Water <-> 2 N-acetyl-D-glucosamine  (cytosol)
   Genes: g.207957.CDS.5799 or g.207957.CDS.2656 or g.207957.CDS.3754 or g.207957.CDS.4575 or g.207957.CDS.3191 or g.207957.CDS.4048
   MetaNetX MNXR5635

2. N-Acetylglucosamine 2-Epimerase, EC 5.1.3.8
   N-acetyl-D-glucosamine <-> N-acetyl-D-mannosamine  (cytosol)
   Genes: g.207957.CDS.5690 or g.207957.CDS.3732
   KEGG R01207; MetaNetX MNXR95247

3. N-acetylneuraminate synthase, EC 2.5.1.56, 4.1.3.19
   N-acetyl-D-mannosamine + Water + Phosphoenolpyruvate -> N-acetylneuraminate + hydrogenphosphate  (cytosol)
   Genes: g.207957.CDS.3730 or g.207957.CDS.1908 or g.207957.CDS.3727
   MetaNetX MNXR26433

4. CMP Sialic Acid Synthase, EC 2.7.7.43
   N-acetylneuraminate + CTP -> CMP-N-acetyl-beta-neuraminate(2-) + Diphosphate  (cytosol)
   Genes: g.207957.CDS.1328
   MetaNetX MNXR68555

5. UDP-N-acetyl-D-glucosamine 2-epimerase (Hydrolysis), EC 3.2.1.183, 5.1.3.14, 5.1.3.7
   Water + UDP-N-acetyl-alpha-D-glucosamine(2-) <-> N-acetyl-D-mannosamine + proton + UDP  (cytosol)
   Genes: g.207957.CDS.3110 or g.207957.CDS.2833 or g.207957.CDS.3769 or g.207957.CDS.4166 or g.207957.CDS.978 or g.207957.CDS.4090 or g.207957.CDS.1440
   KEGG R00414; MetaNetX MNXR105025

6. N-Acetyl-D-glucosamine amidohydrolase
   N-acetyl-D-glucosamine + Water -> Acetate + D-Glucosamine  (cytosol)
   Genes: g.207957.CDS.912
   MetaNetX MNXR5411

7. CDPglucose 4,6-hydro-lyase, EC 4.2.1.45
   CDPglucose -> CDP-4-dehydro-6-deoxy-D-glucose + Water  (cytosol)
   Genes: g.207957.CDS.5676
   MetaNetX MNXR15051

8. UDP-N-Acetylglucosamine Diphosphorylase, EC 2.7.7.23
   N-Acetyl-D-glucosamine 1-phosphate + proton + UTP -> Diphosphate + UDP-N-acetyl-alpha-D-glucosamine(2-)  (cytosol)
   Genes: g.207957.CDS.2024 and g.207957.CDS.2024
   MetaNetX MNXR105033

9. UDP-N-acetylglucosamine 2-epimerase, EC 5.1.3.14
   UDP-N-acetyl-alpha-D-glucosamine(2-) <-> UDP-N-acetyl-D-mannosamine  (cytosol)
   Genes: g.207957.CDS.978 or g.207957.CDS.4090 or g.207957.CDS.1440 or g.207957.CDS.3110 or g.207957.CDS.2833 or g.207957.CDS.4166 or g.207957.CDS.3769
   MetaNetX MNXR55976

10. beta-1,4-N-acetylmannosaminyltransferase, EC 2.4.1.187
   UDP-N-acetyl-D-mannosamine + Undecaprenyl diphospho N-acetyl-glucosamine <-> N-Acetyl-beta-D-mannosaminyl-1,4-N-acetyl-D- glucosaminyldiphosphoundecaprenol + proton + UDP  (cytosol)
   Genes: g.207957.CDS.2279
   MetaNetX MNXR71097

11. UDP-N-Acetylglucosamine 4-Epimerase, EC 5.1.3.7
   UDP-N-acetyl-alpha-D-glucosamine(2-) <-> UDP-N-acetyl-D-galactosamine(2-)  (cytosol)
   Genes: g.207957.CDS.4004 or g.207957.CDS.3721 or g.207957.CDS.705 or g.207957.CDS.3838 or g.207957.CDS.2476 or g.207957.CDS.2462 or g.207957.CDS.1393
   MetaNetX MNXR55978

12. UDP-N-acetylglucosamine acyltransferase, EC 2.3.1.129
   (R)-3-Hydroxytetradecanoyl-[acyl-carrier protein] + UDP-N-acetyl-alpha-D-glucosamine(2-) <-> acyl carrier protein + UDP-3-O-(3-hydroxytetradecanoyl)-N-acetylglucosamine  (cytosol)
   Genes: g.207957.CDS.72 or g.207957.CDS.2097
   MetaNetX MNXR38095

13. UDP-N-acetylglucosamine 1-carboxyvinyltransferase (EC 2.5.1.7)
   Phosphoenolpyruvate + UDP-N-acetyl-alpha-D-glucosamine(2-) <-> hydrogenphosphate + UDP-N-acetyl-3-O-(1-carboxyvinyl)-D-glucosamine  (cytosol)
   Genes: g.207957.CDS.1172
   MetaNetX MNXR55980

14. UDPgalactopyranose mutase, EC 5.4.99.9
   UDP-D-galactose(2-) -> UDP-D-galacto-1,4-furanose  (cytosol)
   Genes: g.207957.CDS.4753
   MetaNetX MNXR55999

15. Glucosamine-6-Phosphate Deaminase, EC 3.5.99.6
   D-Glucosamine 6-phosphate + Water -> D-Fructose 6-phosphate + Ammonium  (cytosol)
   Genes: (g.207957.CDS.1189 or g.207957.CDS.1564 or g.207957.CDS.402) or g.207957.CDS.5307
   Rhea 12175; KEGG R00765; MetaNetX MNXR99905

16. Glutamine-Fructose-6-Phosphate Transaminase, EC 2.6.1.16
   D-Fructose 6-phosphate + L-glutamine -> D-Glucosamine 6-phosphate + L-glutamate  (cytosol)
   Genes: g.207957.CDS.3448
   MetaNetX MNXR100107

Genes: g.207957.CDS.5690, g.207957.CDS.3732, g.207957.CDS.912, g.207957.CDS.3730, g.207957.CDS.1908, g.207957.CDS.3727, g.207957.CDS.5799, g.207957.CDS.2656, g.207957.CDS.3754, g.207957.CDS.4575, g.207957.CDS.3191, g.207957.CDS.4048, g.207957.CDS.5676, g.207957.CDS.1328, g.207957.CDS.1189, g.207957.CDS.1564, g.207957.CDS.402, g.207957.CDS.5307, g.207957.CDS.3448, g.207957.CDS.2279, g.207957.CDS.978, g.207957.CDS.4090, g.207957.CDS.1440, g.207957.CDS.3110, g.207957.CDS.2833, g.207957.CDS.4166, g.207957.CDS.3769, g.207957.CDS.4004, g.207957.CDS.3721, g.207957.CDS.705, g.207957.CDS.3838, g.207957.CDS.2476, g.207957.CDS.2462, g.207957.CDS.1393, g.207957.CDS.72, g.207957.CDS.2097, g.207957.CDS.1172, g.207957.CDS.2024, g.207957.CDS.4753

Subsystem: Aminosugar metabolism